One subsystem of Path2Models BMID000000142606, a genome-scale metabolic model of Candidatus Nitrosopumilus sp. AR2: 11 reactions and 9 genes.
The model assigns no subsystems; reactions are grouped by the KEGG pathway of their KEGG reaction, so a group may be only a fragment of its pathway. Arrows are two-way because the pipeline did not curate directions.

reaction | equation | compartment | EC | gene rule | PMID
acetyl-CoA:acetoacetyl-CoA C-acetyltransferase (thioester-hydrolysing, carboxymethyl-forming) | H(+) + CoA + (3S)-3-hydroxy-3-methylglutaryl-CoA(5-) <=> acetoacetyl-CoA(4-) + H2O + acetyl-CoA(4-) | intracellular | 2.3.3.10, 4.1.3.5 | NSED_RS04615 [NSED_04555] | -
Acetyl-CoA:acetyl-CoA C-acetyltransferase | CoA + acetoacetyl-CoA(4-) <=> 2 acetyl-CoA(4-) | intracellular | 2.3.1.16, 2.3.1.9 | NSED_RS08925 [NSED_08890] | -
(R)-Methylmalonyl-CoA CoA-carbonylmutase | succinyl-CoA(5-) <=> (R)-methylmalonyl-CoA(5-) | intracellular | 5.4.99.2 | NSED_RS05520 [NSED_05460] or NSED_RS05580 [NSED_05515] | -
Methylmalonyl-CoA epimerase | (R)-methylmalonyl-CoA(5-) <=> (S)-methylmalonyl-CoA(5-) | intracellular | 5.1.99.1 | mce [NSED_05435] | -
L-Isoleucine:oxygen oxidoreductase (deaminating) | H2O + L-isoleucine zwitterion + dioxygen <=> NH4(+) + hydrogen peroxide + (S)-3-methyl-2-oxovalerate | intracellular | 1.4.3.2 | NSED_RS00440 [NSED_00435] or NSED_RS01160 [NSED_01155] | -
L-Isoleucine:2-oxoglutarate aminotransferase | 2-oxoglutarate + L-isoleucine zwitterion <=> (S)-3-methyl-2-oxovalerate + L-glutamate | intracellular | 2.6.1.42, 2.6.1.67 | NSED_RS00440 [NSED_00435] or NSED_RS01160 [NSED_01155] | -
L-Valine:2-oxoglutarate aminotransferase | 3-methyl-2-oxobutanoate + L-glutamate <=> L-valine zwitterion + 2-oxoglutarate | intracellular | 2.6.1.42, 2.6.1.6 | NSED_RS00440 [NSED_00435] or NSED_RS01160 [NSED_01155] | -
L-Leucine:2-oxoglutarate aminotransferase | 4-methyl-2-oxopentanoate + L-glutamate <=> L-leucine zwitterion + 2-oxoglutarate | intracellular | 2.6.1.42, 2.6.1.6, 2.6.1.67 | NSED_RS00440 [NSED_00435] or NSED_RS01160 [NSED_01155] | -
L-leucine:NAD+ oxidoreductase (deaminating) | H(+) + NADH(2-) + NH4(+) + 4-methyl-2-oxopentanoate <=> L-leucine zwitterion + H2O + NAD(+) | intracellular | 1.4.1.9 | NSED_RS00440 [NSED_00435] or NSED_RS01160 [NSED_01155] | -
L-Valine:NAD+ oxidoreductase(deaminating) | H(+) + NADH(2-) + NH4(+) + 3-methyl-2-oxobutanoate <=> L-valine zwitterion + H2O + NAD(+) | intracellular | 1.4.1.23, 1.4.1.9 | NSED_RS00440 [NSED_00435] or NSED_RS01160 [NSED_01155] | -
enzyme N6-(dihydrolipoyl)lysine:NAD+ oxidoreductase | H(+) + NADH(2-) + Enzyme N6-(lipoyl)lysine <=> dihydrolipoylprotein + NAD(+) | intracellular | 1.8.1.4 | NSED_RS02200 [NSED_02150] or NSED_RS02205 [NSED_02155] | -

Subsystem: Valine, leucine and isoleucine degradation